A KEGG organism pathway
Organism: Nocardioides aromaticivorans (Prokaryotes > Bacteria > Actinomycetota > Nocardioides)
Derived from the reference map by orthology, which does not show that the pathway is active here.

Reactions
* L-Asparagine => L-Aspartate. L-Asparagine + H2O <=> L-Aspartate + Ammonia (R00485, EC 3.5.1.1). Catalysed by L-asparaginase: CFH99_19825.
* 3-Cyano-L-alanine => gamma-Glutamyl-beta-cyanoalanine. 3-Cyano-L-alanine + L-Glutamate <=> gamma-Glutamyl-beta-cyanoalanine + H2O (R03970, EC 2.3.2.2). Catalysed by gamma-glutamyltranspeptidase / glutathione hydrolase: ggt (CFH99_05650).
* 3-Aminopropiononitrile => gamma-Glutamyl-beta-aminopropiononitrile. 3-Aminopropiononitrile + L-Glutamate <=> gamma-Glutamyl-beta-aminopropiononitrile + H2O (R03971, EC 2.3.2.2). Catalysed by gamma-glutamyltranspeptidase / glutathione hydrolase: ggt.
* Dhurrin => (S)-4-Hydroxymandelonitrile. Dhurrin + H2O <=> (S)-4-Hydroxymandelonitrile + beta-D-Glucose (R10035, EC 3.2.1.21). Catalysed by beta-glucosidase: CFH99_10535, CFH99_23500.
* Glycine <=> L-Serine. 5,10-Methylenetetrahydrofolate + Glycine + H2O <=> Tetrahydrofolate + L-Serine (R00945, EC 2.1.2.1). Catalysed by glycine hydroxymethyltransferase: CFH99_14275.
* Prunasin => Mandelonitrile. Prunasin + H2O <=> Mandelonitrile + D-Glucose (R02558, EC 3.2.1.21). Catalysed by beta-glucosidase: CFH99_10535, CFH99_23500.
* Amygdalin => Prunasin. Prunasin + D-Glucose <=> Amygdalin + H2O (R02985, EC 3.2.1.21). Catalysed by beta-glucosidase: CFH99_10535, CFH99_23500.
* Lotaustralin => (2R)-2-Hydroxy-2-methylbutanenitrile. Lotaustralin + H2O <=> (2R)-2-Hydroxy-2-methylbutanenitrile + beta-D-Glucose (R10039, EC 3.2.1.21). Catalysed by beta-glucosidase: CFH99_10535, CFH99_23500.
* Linamarin => Acetone cyanohydrin. Linamarin + H2O <=> Acetone cyanohydrin + beta-D-Glucose (R10040, EC 3.2.1.21). Catalysed by beta-glucosidase: CFH99_10535, CFH99_23500.

Name of this pathway: Cyanoamino acid metabolism - Nocardioides aromaticivorans
KEGG pathway naro00460
Class: Metabolism > Metabolism of other amino acids
